Novobiocin biosynthesis in Caldicellulosiruptor obsidiansis (strain ATCC BAA-2073 / strain OB47)
Subsystem of Path2Models BMID000000142014, a genome-scale metabolic model of Caldicellulosiruptor obsidiansis (strain ATCC BAA-2073 / strain OB47). It holds 2 reactions and 5 genes.
The model assigns no subsystems; reactions are grouped by the KEGG pathway of their KEGG reaction, so a group may be only a fragment of its pathway. Arrows are two-way because the pipeline did not curate directions.

- 2-oxoglutarate + L-tyrosine zwitterion ⇌ 3-(4-hydroxyphenyl)pyruvate + L-glutamate in the intracellular. L-tyrosine:2-oxoglutarate aminotransferase (EC 2.6.1.1, 2.6.1.5, 2.6.1.57, 2.6.1.9), encoded by COB47_1405 or COB47_0783 or COB47_1077.
- prephenate + NAD(+) ⇌ NADH(2-) + CO(2) + 3-(4-hydroxyphenyl)pyruvate in the intracellular. Prephenate:NAD+ oxidoreductase(decarboxylating) (EC 1.3.1.12, 1.3.1.43, 1.3.1.52), encoded by COB47_0781 or MetaCyc_GH1S_797_MONOMER.

Genes: COB47_1405, COB47_0783, COB47_1077, COB47_0781, MetaCyc_GH1S_797_MONOMER